Protein translocation > nucleus > nucleocytoplasmic transport > nuclear pore complex (NPC) > inner ring
Cenchrus purpureus, MapMan bin assignment (PLAZA 5.0)

Identifier: 23.5.1.1.2
Parent bin: Protein translocation > nucleus > nucleocytoplasmic transport > nuclear pore complex (NPC)
Child terms with annotated genes: Protein translocation > nucleus > nucleocytoplasmic transport > nuclear pore complex (NPC) > inner ring > scaffold nucleoporin (NUP205) (2); Protein translocation > nucleus > nucleocytoplasmic transport > nuclear pore complex (NPC) > inner ring > scaffold nucleoporin (NUP188) (1); Protein translocation > nucleus > nucleocytoplasmic transport > nuclear pore complex (NPC) > inner ring > scaffold nucleoporin (NUP155) (4); Protein translocation > nucleus > nucleocytoplasmic transport > nuclear pore complex (NPC) > inner ring > scaffold nucleoporin (CPR5) (5)

Protein translocation > nucleus > nucleocytoplasmic transport > nuclear pore complex (NPC) > inner ring > scaffold nucleoporin (NUP205) (2):
- GWHGAORA015780
- GWHGAORA058772

Protein translocation > nucleus > nucleocytoplasmic transport > nuclear pore complex (NPC) > inner ring > scaffold nucleoporin (NUP188) (1):
GWHGAORA028704

Protein translocation > nucleus > nucleocytoplasmic transport > nuclear pore complex (NPC) > inner ring > scaffold nucleoporin (NUP155) (4):
- GWHGAORA026781
- GWHGAORA026788
- GWHGAORA055122
- GWHGAORA055123

Protein translocation > nucleus > nucleocytoplasmic transport > nuclear pore complex (NPC) > inner ring > scaffold nucleoporin (CPR5) (5):
GWHGAORA025422, GWHGAORA030453, GWHGAORA045957, GWHGAORA060878, GWHGAORA060943
